Vitamin B6 metabolism in Pseudomonas cremoricolorata
Subsystem of KBase model GCF_000759535.1, a genome-scale metabolic model of Pseudomonas cremoricolorata. It holds 12 reactions and 9 genes.
The model file names no subsystems; reactions are grouped by the subsystem or pathway that their identifiers have in BiGG, VMH, KEGG or MetaCyc, so a group may be only a fragment of its pathway.

reaction | equation | compartment | EC | gene rule | PMID
pyridoxine 5'-phosphate synthase | 1-deoxy-D-xylulose5-phosphate + 3-Amino-2-oxopropyl phosphate => 2 H2O + Phosphate + H+ + Pyridoxine phosphate | cytosol | 2.6.99.2 | LK03_RS10715 | -
ATP:pyridoxine 5'-phosphotransferase | ATP + Pyridoxol <=> ADP + H+ + Pyridoxine phosphate | cytosol | 2.7.1.-, 2.7.1.35 | LK03_RS05765 | -
Pyridoxine 5-phosphate:oxygen oxidoreductase (deaminating) | O2 + Pyridoxine phosphate => Pyridoxal phosphate + H2O2 | cytosol | 1.4.3.5 | LK03_RS00540 | -
ATP:pyridoxal 5'-phosphotransferase | ATP + Pyridoxal <=> ADP + Pyridoxal phosphate + H+ | cytosol | 2.7.1.35 | LK03_RS05765 | -
D-erythrose 4-phosphate:NAD+ oxidoreductase | H2O + NAD + D-Erythrose4-phosphate => NADH + 2 H+ + 4-Phosphoerythronate | cytosol | 1.2.1.72 | LK03_RS10230 or LK03_RS03465 | -
4-phospho-D-erythronate:NAD+ 2-oxidoreductase | NAD + 4-Phosphoerythronate <=> NADH + H+ + 2-Oxo-3-hydroxy-4-phosphobutanoate | cytosol | 1.1.1.290 | LK03_RS19940 | -
O-Phospho-4-hydroxy-L-threonine:2-oxoglutarate aminotransferase | 2-Oxoglutarate + 4-(Phosphonooxy)-threonine <=> L-Glutamate + 2-Oxo-3-hydroxy-4-phosphobutanoate | cytosol | 2.6.1.52 | LK03_RS11765 | -
NAD-dependent threonine 4-phosphate dehydrogenase | NAD + 4-(Phosphonooxy)-threonine <=> NADH + H+ + 2-Amino-3-oxo-4-phosphonooxybutyrate | cytosol | 1.1.1.262 | LK03_RS07410 | -
O-Phospho-4-hydroxy-L-threonine phospho-lyase (adding water) | H2O + 4-(Phosphonooxy)-threonine => Phosphate + 4-Hydroxy-L-threonine | cytosol | 4.2.3.1 | LK03_RS01035 | -
ATP:pyridoxal 5'-phosphotransferase | ATP + PM <=> ADP + H+ + Pyridoxamine phosphate | cytosol | 2.7.1.35 | LK03_RS05765 | -
Pyridoxamine-5'-phosphate:oxygen oxidoreductase (deaminating) | H2O + O2 + Pyridoxamine phosphate => NH3 + Pyridoxal phosphate + H2O2 | cytosol | 1.4.3.5 | LK03_RS00540 | -
Pyridoxal 5-phosphate synthase | L-Glutamine + Glyceraldehyde3-phosphate + D-Ribulose5-phosphate => 3 H2O + Phosphate + Pyridoxal phosphate + L-Glutamate + H+ | cytosol | - | - | -